Brs3
Organism: Rattus norvegicus
Protein name: Bombesin receptor subtype-3

Ligands in cell-cell communication lists:
Grp (Gastrin-releasing peptide): listed by ConnectomeDB2025; inferred from the human pair; PMID 11112777, 30840614